Organism: Triticum dicoccoides
Source: MapMan bin assignment (PLAZA 5.0)

Genes assigned to this bin (12):
- LOC119271626 (sphinganine C4-monooxygenase 2-like)
- LOC119281373 (sphinganine C4-monooxygenase 2-like)
- LOC119329743 (sphinganine C4-monooxygenase 1-like)
- LOC119338180 (sphinganine C4-monooxygenase 1-like)
- LOC119353710 (very-long-chain aldehyde decarbonylase GL1-9)
- LOC119362894 (very-long-chain aldehyde decarbonylase GL1-9-like)
- TRIDC4AG034330
- TRIDC4AG059750
- TRIDC4BG033390
- TRIDC6AG046150
- TRIDC6BG053880
- TRIDC7AG009410

MapMan bin: Lipid metabolism > sphingolipid biosynthesis > sphingobase hydroxylase (SBH)
Identifier: 5.4.4
Parent bin: Lipid metabolism > sphingolipid biosynthesis
